AGORA2 Corynebacterium argentoratense DSM 44202: Heme synthesis
Organism: Corynebacterium argentoratense DSM 44202
10 reactions and 9 genes.

1. glutamate-1-semialdehyde aminotransferase (G1SAT), EC 5.4.3.8
   L-Glutamate 1-semialdehyde <=> 5-Amino-4-oxopentanoate  (cytosol)
   Genes: hemL

2. Porphobilinogen Synthase (PPBNGS), EC 4.2.1.24
   2 5-Amino-4-oxopentanoate => 2 H2O + H+ + Porphobilinogen  (cytosol)
   Genes: hemB

3. Hydroxymethylbilane Synthase (HMBS), EC 2.5.1.61, 4.3.1.8
   H2O + 4 Porphobilinogen => Hydroxymethylbilane + 4 Ammonium  (cytosol)
   Genes: hemC

4. Uroporphyrinogen-Iii Synthase (UPP3S), EC 4.2.1.75
   Hydroxymethylbilane => H2O + Uroporphyrinogen III  (cytosol)
   Genes: CARG_RS00915

5. Uroporphyrinogen Decarboxylase (Uroporphyrinogen Iii) (UPPDC1), EC 4.1.1.37
   4 H+ + Uroporphyrinogen III => 4 CO2 + Coproporphyrinogen III  (cytosol)
   Genes: hemE

6. Coproporphyrinogen Oxidase (O2 Required) (CPPPGO), EC 1.3.3.3
   Coproporphyrinogen III + 2 H+ + O2 => 2 CO2 + 2 H2O + Protoporphyrinogen IX  (cytosol)
   Genes: hemW

7. protoporphyrin hydrolase (PPPH), EC 1.3.3.4
   3 O2 + 2 Protoporphyrinogen IX => 6 H2O + 2 Protoporphyrin  (cytosol)
   Genes: hemG

8. Ferrochelatase, Cytosol (FCLTc)
   Fe2+ + Protoporphyrin => 2 H+ + Protoheme  (cytosol)
   Genes: CARG_RS04820

9. Heme O synthase (HEMEOS), EC 2.5.1.-
   Farnesyl diphosphate + H2O + Protoheme => Heme O + Diphosphate  (cytosol)
   Genes: CARG_RS04940

10. uroporphyrinogen decarboxylase (uroporphyrinogen I) (UPPDC2b), EC 4.1.1.37
   UroporphyrinogenI + 4 H+ => 4 CO2 + Coproporphyrinogen I  (cytosol)
   Genes: hemE